Coenzyme metabolism > iron-sulfur cluster assembly machinery > plastidial SUF system > assembly phase > SUF-BCD scaffold complex
Marchantia polymorpha, MapMan bin assignment (MapMan store resource 538)

Identifier: 7.11.1.1.1
Parent bin: Coenzyme metabolism > iron-sulfur cluster assembly machinery > plastidial SUF system > assembly phase
Child terms with annotated genes: Coenzyme metabolism > iron-sulfur cluster assembly machinery > plastidial SUF system > assembly phase > SUF-BCD scaffold complex > component SUF-B (1); Coenzyme metabolism > iron-sulfur cluster assembly machinery > plastidial SUF system > assembly phase > SUF-BCD scaffold complex > component SUF-C (1); Coenzyme metabolism > iron-sulfur cluster assembly machinery > plastidial SUF system > assembly phase > SUF-BCD scaffold complex > component SUF-D (1)

Coenzyme metabolism > iron-sulfur cluster assembly machinery > plastidial SUF system > assembly phase > SUF-BCD scaffold complex > component SUF-B (1):
- mapoly0043s0049

Coenzyme metabolism > iron-sulfur cluster assembly machinery > plastidial SUF system > assembly phase > SUF-BCD scaffold complex > component SUF-C (1):
- mapoly0065s0083

Coenzyme metabolism > iron-sulfur cluster assembly machinery > plastidial SUF system > assembly phase > SUF-BCD scaffold complex > component SUF-D (1):
mapoly0097s0089
